L-valine biosynthesis in Tessaracoccus aquimaris

Class: Amino-acid biosynthesis. Proteins placed by automatic annotation (unreviewed entries).

Sub-pathway: L-valine from pyruvate
Step 1 of 4: acetolactate synthase (EC 2.2.1.6). Genes: BW730_03240 (A0A1Q2CKQ1), BW730_03245 (A0A1Q2CKQ9)
  2 pyruvate + H(+) = (2S)-2-acetolactate + CO2 [RHEA:25249]
Step 3 of 4: dihydroxy-acid dehydratase (EC 4.2.1.9). Genes: ilvD (BW730_07290, A0A1Q2CMI4)
  (2R,3R)-2,3-dihydroxy-3-methylpentanoate = (S)-3-methyl-2-oxopentanoate + H2O [RHEA:27694]
  (2R)-2,3-dihydroxy-3-methylbutanoate = 3-methyl-2-oxobutanoate + H2O [RHEA:24809]
Step 4 of 4: branched-chain-amino-acid transaminase (EC 2.6.1.42). Genes: BW730_10005 (A0A1Q2CNV4)
  L-valine + 2-oxoglutarate = 3-methyl-2-oxobutanoate + L-glutamate [RHEA:24813]
  L-leucine + 2-oxoglutarate = 4-methyl-2-oxopentanoate + L-glutamate [RHEA:18321]
  L-isoleucine + 2-oxoglutarate = (S)-3-methyl-2-oxopentanoate + L-glutamate [RHEA:24801]
Step 4 of 4: branched-chain-amino-acid transaminase (EC 2.6.1.42). Genes: BW730_12760 (A0A1Q2CQ74)
  L-valine + 2-oxoglutarate = 3-methyl-2-oxobutanoate + L-glutamate [RHEA:24813]
  L-isoleucine + 2-oxoglutarate = (S)-3-methyl-2-oxopentanoate + L-glutamate [RHEA:24801]
  L-leucine + 2-oxoglutarate = 4-methyl-2-oxopentanoate + L-glutamate [RHEA:18321]
